MapMan bin: Protein homeostasis > proteolysis > metallopeptidase activities > carboxypeptidase activities
Species: Malus domestica
Database: MapMan bin assignment (PLAZA 5.0)
Identifier: 19.4.5.7
Parent bin: Protein homeostasis > proteolysis > metallopeptidase activities
Child terms with annotated genes: Protein homeostasis > proteolysis > metallopeptidase activities > carboxypeptidase activities > M14-class carboxypeptidase (4); Protein homeostasis > proteolysis > metallopeptidase activities > carboxypeptidase activities > M14-class carboxypeptidase (SOL) (2); Protein homeostasis > proteolysis > metallopeptidase activities > carboxypeptidase activities > M28-class carboxypeptidase (11)

Protein homeostasis > proteolysis > metallopeptidase activities > carboxypeptidase activities > M14-class carboxypeptidase (4):
- MD12G1003300
- MD00G1076900
- MD08G1002400
- MD15G1002000

Protein homeostasis > proteolysis > metallopeptidase activities > carboxypeptidase activities > M14-class carboxypeptidase (SOL) (2):
- MD05G1033700
- MD10G1034600

Protein homeostasis > proteolysis > metallopeptidase activities > carboxypeptidase activities > M28-class carboxypeptidase (11):
- MD00G1085700
- MD02G1067100
- MD02G1067200
- MD07G1103400
- MD07G1174500
- MD11G1034500
- MD12G1047100
- MD13G1117700
- MD14G1046000
- MD15G1197700
- MD16G1117900
